Pathway: Phagosome - Musca domestica (house fly)
KEGG pathway mde04145
Organism: Musca domestica (house fly) (Eukaryotes > Animals > Insects > Diptera)
Projected from a reference pathway through KEGG orthologs, so not all of it need apply to this organism.
Class: Cellular Processes > Transport and catabolism

## Interactions and regulation (reference wiring, genes placed by orthology)
* Rab5 binds Pi3K59F.
* The complex of Dhc64C group (Dhc64C, btv, sw, Dlic, 101901411 [DYNC1I], 131801066 [DYNC1I]) + Rab7 binds the complex of alphaTub67C/alphaTub84B + betaTub97EF group (betaTub97EF, 101888847 [TUBB], 101895760 [TUBB], 101899757 [TUBB], 131802959 [TUBB], 131805605 [TUBB]).
* alphaTub67C/alphaTub84B binds betaTub97EF group.

## Genes
* Syx7 (101895751): syntaxin-7 [K08488]
* 101887443: actin-87E [K05692]
* 101888968: actin-5C [K05692]
* 101890414: actin-57B [K05692]
* Act88F (101895248): actin, indirect flight muscle [K05692]
* 101901018: actin-5, muscle-specific [K05692]
* shi (101894249): dynamin isoform X1 [K01528; EC 3.6.5.5]
* Syx18 (101895835): syntaxin-18 [K08492]
* Sec22 (131802336): vesicle-trafficking protein SEC22b-B [K08517]
* Pi3K92E (101900071): phosphatidylinositol 4,5-bisphosphate 3-kinase catalytic subunit delta isoform [K00922; EC 2.7.1.153]
* Pi3K21B (101896300): phosphatidylinositol 3-kinase regulatory subunit gamma [K02649]
* Gapvd1 (101889982): receptor-mediated endocytosis protein 6 homolog [K27566]
* 101890375: rab5 GDP/GTP exchange factor [K20131]
* 131800707: rab5 GDP/GTP exchange factor-like [K20131]
* Rab5 (101895489): ras-related protein Rab-5B [K07888]
* Pi3K59F (101893911): phosphatidylinositol 3-kinase catalytic subunit type 3 [K00914; EC 2.7.1.137]
* Hrs (101898678): hepatocyte growth factor-regulated tyrosine kinase substrate [K12182]
* 101890307: V-type proton ATPase catalytic subunit A [K02145; EC 7.1.2.2]
* 101892582: V-type proton ATPase catalytic subunit A [K02145; EC 7.1.2.2]
* 101901775: V-type proton ATPase catalytic subunit A-like [K02145; EC 7.1.2.2]
* Vha55 (101893693): V-type proton ATPase subunit B [K02147]
* Vha44 (101892532): V-type proton ATPase subunit C isoform X3 [K02148]
* 101900018: V-type proton ATPase subunit D 1 [K02149]
* 105262343: V-type proton ATPase subunit D-like [K02149]
* Vha36-3 (131800861): V-type proton ATPase subunit D 1 [K02149]
* 101899906: V-type proton ATPase subunit E [K02150]
* 131805391: V-type proton ATPase subunit E-like [K02150]
* Vha14-1 (101897158): V-type proton ATPase subunit F 1 [K02151]
* 109613734: V-type proton ATPase subunit F-like [K02151]
* Vha13 (101890532): V-type proton ATPase subunit G [K02152]
* VhaM9.7-b (101891071): V-type proton ATPase subunit e [K02153]
* VhaM9.7-a (101897052): V-type proton ATPase subunit e [K02153]
* 101894206: V-type proton ATPase 116 kDa subunit a 1 isoform X1 [K02154]
* 101897461: V-type proton ATPase 116 kDa subunit a 1 [K02154]
* Vha100-5 (101899220): V-type proton ATPase 116 kDa subunit a 1 [K02154]
* 101899912: V-type proton ATPase 116 kDa subunit a 1 [K02154]
* 101900321: V-type proton ATPase 116 kDa subunit a1 [K02154]
* 131803753: V-type proton ATPase 116 kDa subunit a 1-like isoform X1 [K02154]
* 131803969: V-type proton ATPase 116 kDa subunit a 1-like [K02154]
* VhaAC39-1 (101899967): V-type proton ATPase subunit d 1 [K02146]
* 101893016: V-type proton ATPase subunit H isoform X1 [K02144]
* 131800361: V-type proton ATPase subunit H-like [K02144]
* Vha16-1 (101895035): V-type proton ATPase 16 kDa proteolipid subunit c [K02155]
* 101898768: V-type proton ATPase 21 kDa proteolipid subunit c'' [K03661]
* 131800659: V-type proton ATPase 21 kDa proteolipid subunit c''-like [K03661]
* VhaAC45 (101899781): V-type proton ATPase subunit S1 [K03662]
* Mon1 (101895309): vacuolar fusion protein MON1 homolog A [K20195]
* Ccz1 (101901346): vacuolar fusion protein CCZ1 homolog [K27045]
* Rab7 (101898590): ras-related protein rab7 [K07897; EC 3.6.5.2]
* Dhc64C (101900664): dynein heavy chain, cytoplasmic isoform X3 [K10413]
* btv (101896414): cytoplasmic dynein 2 heavy chain 1 [K10414]
* sw (101888373): cytoplasmic dynein 1 intermediate chain isoform X10 [K10415]
* 101901411: cytoplasmic dynein 1 intermediate chain isoform X1 [K10415]
* 131801066: cytoplasmic dynein 1 intermediate chain-like isoform X1 [K10415]
* Dlic (101899119): cytoplasmic dynein 1 light intermediate chain 1 isoform X2 [K10416]
* 101891881: cytoplasmic dynein 2 light intermediate chain 1 [K10417]
* 131802423: cytoplasmic dynein 2 light intermediate chain 1-like [K10417]
* 101901600: dynein light chain 2, cytoplasmic [K10418]
* 101891446: dynein light chain roadblock-type 2 [K10419]
* 101891950: dynein light chain roadblock-type 2 [K10419]
* 101892124: dynein light chain roadblock-type 1-like [K10419]
* 131800945: dynein light chain roadblock-type 2-like [K10419]
* Dlc90F (101892221): dynein light chain Tctex-type [K10420]
* DCTN1-p150 (101891703): dynactin subunit 1 [K04648]
* DCTN3-p24 (101895276): uncharacterized protein LOC101895276 [K10425]
* DCTN4-p62 (101897562): dynactin subunit 4 [K10426]
* DCTN5-p25 (101894616): dynactin subunit 5 [K10427]
* DCTN6-p27 (101898426): dynactin subunit 6 [K10428]
* Arp1 (101893662): actin-related protein 1 [K16575]
* 101894114: actin-related protein 10 [K16576]
* 131802325: actin-related protein 10-like [K16576]
* alphaTub67C (101894498): tubulin alpha-4 chain [K07374]
* alphaTub84B (101900596): tubulin alpha-1 chain [K07374]
* betaTub97EF (101888171): tubulin beta chain isoform X1 [K07375]
* 101888847: tubulin beta-2 chain [K07375]
* 101895760: tubulin beta-3 chain isoform X1 [K07375]
* 101899757: tubulin beta-1 chain [K07375]
* 131802959: tubulin beta-1 chain [K07375]
* 131805605: tubulin beta-2 chain [K07375]
* Vps39 (101900688): vam6/Vps39-like protein [K20183]
* Vps11 (101893268): vacuolar protein sorting-associated protein 11 homolog [K20179]
* lt (101899989): vacuolar protein sorting-associated protein 41 homolog [K20184]
* Vps16A (101889456): vacuolar protein sorting-associated protein 16 homolog [K20180]
* dor (101895041): vacuolar protein sorting-associated protein 18 homolog [K20181]
* car (101897303): vacuolar protein sorting-associated protein 33A [K20182]
* 101891282: lysosome-associated membrane glycoprotein 1 [K06528]
* 131806043: lysosome-associated membrane glycoprotein 1-like [K06528]
* fab1 (101888475): putative 1-phosphatidylinositol 3-phosphate 5-kinase [K00921; EC 2.7.1.150]
* 101891431: cathepsin L [K01365; EC 3.4.22.15]
* 101892255: procathepsin L [K01365; EC 3.4.22.15]
* CtsB (101887961): cathepsin B [K01363; EC 3.4.22.1]
* 101891130: lysosomal aspartic protease [K01379; EC 3.4.23.5]
* 101891302: lysosomal aspartic protease [K01379; EC 3.4.23.5]
* 101891479: lysosomal aspartic protease [K01379; EC 3.4.23.5]
* 101891661: lysosomal aspartic protease-like [K01379; EC 3.4.23.5]
* 101891831: lysosomal aspartic protease-like precursor [K01379; EC 3.4.23.5]
* 101894200: lysosomal aspartic protease-like precursor [K01379; EC 3.4.23.5]
* 101894831: lysosomal aspartic protease [K01379; EC 3.4.23.5]
* 101895159: lysosomal aspartic protease-like precursor [K01379; EC 3.4.23.5]
* 101895331: lysosomal aspartic protease [K01379; EC 3.4.23.5]
* 131803380: lysosomal aspartic protease-like [K01379; EC 3.4.23.5]
* Sec61alpha (101890594): protein transport protein Sec61 subunit alpha [K10956]
* 101887354: protein transport protein Sec61 subunit beta [K09481]
* 131800576: protein transport protein Sec61 subunit beta-like [K09481]
* 101893770: protein transport protein Sec61 gamma-2 subunit [K07342]
* 101890448: calreticulin [K08057]
* Cnx99A (101892312): calnexin isoform X1 [K08054]
* mys (101901675): integrin beta-PS isoform X1 [K05719]
* Tsp (101901673): cartilage oligomeric matrix protein isoform X1 [K04659]
* 101889200: protein croquemort [K13885]
* Rac2 (101893580): ras-related protein Rac2 [K04392]
* RhoL (101897174): ras-like GTP-binding protein RhoL [K04392]
* Mtl (101898196): ras-related C3 botulinum toxin substrate 1 isoform X2 [K04392]
* Rac1 (101900181): ras-related protein Rac1 [K04392]
* 131806997: ras-related C3 botulinum toxin substrate 1-like [K04392]
* Rubicon (101894157): run domain Beclin-1-interacting and cysteine-rich domain-containing protein [K19330]
* Atg6 (101897249): beclin-1-like protein [K08334]
* Uvrag (101895570): UV radiation resistance-associated gene protein [K21249]
* Vps15 (101900784): phosphoinositide 3-kinase regulatory subunit 4 [K08333; EC 2.7.11.1]
* Atg8a (101899569): gamma-aminobutyric acid receptor-associated protein [K08341]
* 101887807: cysteine protease ATG4D [K08342; EC 3.4.22.-]
* Atg4a (101900527): cysteine protease ATG4B isoform X1 [K08342; EC 3.4.22.-]
* 131806604: cysteine protease ATG4C-like isoform X1 [K08342; EC 3.4.22.-]
* Atg5 (101887854): autophagy protein 5 [K08339]
* Atg12 (101897023): autophagy protein 12-like [K08336]
* 101901279: autophagy-related protein 16 isoform X2 [K17890]
* Atg7 (101891171): ubiquitin-like modifier-activating enzyme ATG7 [K08337]
* 101894614: ubiquitin-like-conjugating enzyme ATG3 [K08343]
* 131805808: ubiquitin-like-conjugating enzyme ATG3 [K08343]
* Rab27 (101891213): ras-related protein Rab-27A [K07885]
* 101894832: neuronal synaptobrevin isoform X1 [K13504]
* 101895302: vesicle-associated membrane protein 2 isoform X1 [K13504]
* Syb (101900709): synaptobrevin isoform X1 [K13504]
* 131804502: vesicle-associated membrane protein 2-like isoform X1 [K13504]
* Vamp7 (101891712): vesicle-associated membrane protein 7 [K08515]
* 101888240: lysozyme 2-like [K13915; EC 3.2.1.17]
* 101888410: lysozyme 1-like [K13915; EC 3.2.1.17]
* 101888577: lysozyme 2-like [K13915; EC 3.2.1.17]
* 101888599: lysozyme 2-like [K13915; EC 3.2.1.17]
* 101888753: lysozyme 2 [K13915; EC 3.2.1.17]
* 101888775: lysozyme 2-like [K13915; EC 3.2.1.17]
* 101889048: lysozyme 2-like [K13915; EC 3.2.1.17]
* 101889226: lysozyme 2-like [K13915; EC 3.2.1.17]
* 101892140: lysozyme 2-like [K13915; EC 3.2.1.17]
* 101892478: lysozyme 2-like [K13915; EC 3.2.1.17]
* 101892833: lysozyme 2-like [K13915; EC 3.2.1.17]
* 101892974: lysozyme 1 [K13915; EC 3.2.1.17]
* 101893082: lysozyme P-like [K13915; EC 3.2.1.17]
* 101893151: lysozyme 1-like [K13915; EC 3.2.1.17]
* 101893425: lysozyme 1B-like [K13915; EC 3.2.1.17]
* 101893428: lysozyme 1-like [K13915; EC 3.2.1.17]
* lysozyme (101893594): lysozyme 1-like [K13915; EC 3.2.1.17]
* 101894169: lysozyme 1-like [K13915; EC 3.2.1.17]
* 101894601: lysozyme 1 [K13915; EC 3.2.1.17]
* 101894859: inactive lysozyme 1A-like [K13915; EC 3.2.1.17]
* 101895951: lysozyme 1 precursor [K13915; EC 3.2.1.17]
* 101899548: lysozyme c-1 [K13915; EC 3.2.1.17]
* 101899931: lysozyme-like [K13915; EC 3.2.1.17]
* 101900617: lysozyme [K13915; EC 3.2.1.17]
* 101901759: lysozyme 2-like [K13915; EC 3.2.1.17]
* 105261500: lysozyme 2 [K13915; EC 3.2.1.17]
* 105261501: lysozyme 2-like [K13915; EC 3.2.1.17]
* 105261502: lysozyme 2-like [K13915; EC 3.2.1.17]
* 131800365: lysozyme 1-like [K13915; EC 3.2.1.17]
* 131804035: lysozyme 2-like [K13915; EC 3.2.1.17]
* 131804556: lysozyme 1 [K13915; EC 3.2.1.17]
* 131804558: lysozyme 1-like [K13915; EC 3.2.1.17]
* 131804559: lysozyme 1-like [K13915; EC 3.2.1.17]
* 131804560: lysozyme 1-like [K13915; EC 3.2.1.17]
* 131804561: lysozyme 1 [K13915; EC 3.2.1.17]
* 131804562: lysozyme 1-like [K13915; EC 3.2.1.17]
* 131804563: lysozyme 1 [K13915; EC 3.2.1.17]
* 131804565: lysozyme 1 [K13915; EC 3.2.1.17]
* 131804566: lysozyme 1 [K13915; EC 3.2.1.17]
* 131804567: lysozyme 1-like [K13915; EC 3.2.1.17]
* 131804568: lysozyme 1-like [K13915; EC 3.2.1.17]
* 131805530: lysozyme 1B-like [K13915; EC 3.2.1.17]
* 101893639: protein late bloomer isoform X1 [K06497]
* 101895543: CD63 antigen [K06497]
* 101897336: 23 kDa integral membrane protein [K06497]
* 101897503: CD63 antigen [K06497]
* 101897676: 23 kDa integral membrane protein [K06497]
* 101897847: 23 kDa integral membrane protein [K06497]
* 101900421: CD63 antigen [K06497]
* 131801569: 23 kDa integral membrane protein-like [K06497]
* 131801570: CD63 antigen-like [K06497]
* 131801581: protein late bloomer-like isoform X1 [K06497]
* 131804062: 23 kDa integral membrane protein-like [K06497]
* 131804068: 23 kDa integral membrane protein-like [K06497]
* 101890756: aminopeptidase N [K11140; EC 3.4.11.2]
* 101890930: aminopeptidase N [K11140; EC 3.4.11.2]
* 101891219: aminopeptidase N [K11140; EC 3.4.11.2]
* 101893641: aminopeptidase N [K11140; EC 3.4.11.2]
* 101896115: thyrotropin-releasing hormone-degrading ectoenzyme [K11140; EC 3.4.11.2]
* 101897053: aminopeptidase N [K11140; EC 3.4.11.2]
* 101897410: aminopeptidase N [K11140; EC 3.4.11.2]
* 101901296: aminopeptidase N-like [K11140; EC 3.4.11.2]
* 131803751: aminopeptidase N-like [K11140; EC 3.4.11.2]
* 131806444: aminopeptidase N-like [K11140; EC 3.4.11.2]
* 101888689: membrane-bound alkaline phosphatase [K01077; EC 3.1.3.1]
* 101888868: membrane-bound alkaline phosphatase [K01077; EC 3.1.3.1]
* Alp12 (101893596): alkaline phosphatase [K01077; EC 3.1.3.1]
* 101894604: membrane-bound alkaline phosphatase [K01077; EC 3.1.3.1]
* 101894764: alkaline phosphatase [K01077; EC 3.1.3.1]
* 101894928: membrane-bound alkaline phosphatase-like [K01077; EC 3.1.3.1]
* 101895808: membrane-bound alkaline phosphatase [K01077; EC 3.1.3.1]
* 101895983: membrane-bound alkaline phosphatase [K01077; EC 3.1.3.1]
* Alp13 (101896690): alkaline phosphatase 4 [K01077; EC 3.1.3.1]
* Alp11 (101896753): alkaline phosphatase [K01077; EC 3.1.3.1]
* 101897004: membrane-bound alkaline phosphatase [K01077; EC 3.1.3.1]
* 101897625: membrane-bound alkaline phosphatase [K01077; EC 3.1.3.1]
* 101897801: membrane-bound alkaline phosphatase-like [K01077; EC 3.1.3.1]
* 101897965: membrane-bound alkaline phosphatase-like [K01077; EC 3.1.3.1]
* Alp5 (101898620): membrane-bound alkaline phosphatase [K01077; EC 3.1.3.1]
* 101899450: membrane-bound alkaline phosphatase-like [K01077; EC 3.1.3.1]
* 101899668: alkaline phosphatase isoform X1 [K01077; EC 3.1.3.1]
* Alp4 (101900255): alkaline phosphatase 4 [K01077; EC 3.1.3.1]
* Alp6 (101900343): membrane-bound alkaline phosphatase [K01077; EC 3.1.3.1]
* 131801195: membrane-bound alkaline phosphatase-like [K01077; EC 3.1.3.1]
* 131801958: membrane-bound alkaline phosphatase-like [K01077; EC 3.1.3.1]
* 131803125: alkaline phosphatase-like [K01077; EC 3.1.3.1]
* 131803453: membrane-bound alkaline phosphatase-like [K01077; EC 3.1.3.1]
* 131803456: membrane-bound alkaline phosphatase-like [K01077; EC 3.1.3.1]
* 131803852: alkaline phosphatase-like [K01077; EC 3.1.3.1]
* 131805885: membrane-bound alkaline phosphatase-like [K01077; EC 3.1.3.1]
* 131806931: alkaline phosphatase-like [K01077; EC 3.1.3.1]
